Fatty acid biosynthesis - Pseudomonas phenolilytica
KEGG pathway pphn00061
Organism: Pseudomonas phenolilytica (Prokaryotes > Bacteria > other Gammaproteobacteria > Pseudomonas)
The steps and any description are KEGG's general ones. This genome's genes are matched to them by orthology.
Class: Metabolism > Lipid metabolism

Fatty acid biosynthesis, elongation (module M00083, complete in this genome)
1) Acetyl-[acyl-carrier protein] + Malonyl-[acyl-carrier protein] => Acetoacetyl-[acp]. Acetyl-[acyl-carrier protein] + Malonyl-[acyl-carrier protein] <=> Acetoacetyl-[acp] + CO2 + Acyl-carrier protein (R04355, EC 2.3.1.179, 2.3.1.41). Catalysed by 3-oxoacyl-[acyl-carrier-protein] synthase I: fabB (HU825_16560); 3-oxoacyl-[acyl-carrier-protein] synthase II: fabF (HU825_18065).
2) Acetoacetyl-[acp] <=> (3R)-3-Hydroxybutanoyl-[acyl-carrier protein]. (3R)-3-Hydroxybutanoyl-[acyl-carrier protein] + NADP+ <=> Acetoacetyl-[acp] + NADPH + H+ (R04533, EC 1.1.1.100). Catalysed by 3-oxoacyl-[acyl-carrier protein] reductase: HU825_14460, fabG (HU825_18075), HU825_00940.
3) (3R)-3-Hydroxybutanoyl-[acyl-carrier protein] <=> But-2-enoyl-[acyl-carrier protein]. (3R)-3-Hydroxybutanoyl-[acyl-carrier protein] <=> But-2-enoyl-[acyl-carrier protein] + H2O (R04428, EC 4.2.1.59). Catalysed by 3-hydroxyacyl-[acyl-carrier protein] dehydratase / trans-2-decenoyl-[acyl-carrier protein] isomerase: fabA (HU825_16555); 3-hydroxyacyl-[acyl-carrier-protein] dehydratase: fabZ (HU825_12500).
4) But-2-enoyl-[acyl-carrier protein] <=> Butyryl-[acp]. Butyryl-[acp] + NAD+ <=> But-2-enoyl-[acyl-carrier protein] + NADH + H+ (R04429, EC 1.3.1.9). Catalysed by enoyl-[acyl-carrier protein] reductase I: HU825_15480. Alternatively: Butyryl-[acp] + NADP+ <=> But-2-enoyl-[acyl-carrier protein] + NADPH + H+ (R04430, EC 1.3.1.10). Catalysed by enoyl-[acyl-carrier protein] reductase I: HU825_15480.
5) Butyryl-[acp] + Malonyl-[acyl-carrier protein] => 3-Oxohexanoyl-[acp]. Butyryl-[acp] + Malonyl-[acyl-carrier protein] <=> 3-Oxohexanoyl-[acp] + CO2 + Acyl-carrier protein (R04952, EC 2.3.1.179, 2.3.1.41). Catalysed by 3-oxoacyl-[acyl-carrier-protein] synthase I: fabB; 3-oxoacyl-[acyl-carrier-protein] synthase II: fabF.
6) 3-Oxohexanoyl-[acp] <=> (3R)-3-Hydroxyhexanoyl-[acyl-carrier protein]. (3R)-3-Hydroxyhexanoyl-[acyl-carrier protein] + NADP+ <=> 3-Oxohexanoyl-[acp] + NADPH + H+ (R04953, EC 1.1.1.100). Catalysed by 3-oxoacyl-[acyl-carrier protein] reductase: HU825_14460, fabG, HU825_00940.
7) (3R)-3-Hydroxyhexanoyl-[acyl-carrier protein] <=> trans-Hex-2-enoyl-[acp]. (3R)-3-Hydroxyhexanoyl-[acyl-carrier protein] <=> trans-Hex-2-enoyl-[acp] + H2O (R04954, EC 4.2.1.59). Catalysed by 3-hydroxyacyl-[acyl-carrier protein] dehydratase / trans-2-decenoyl-[acyl-carrier protein] isomerase: fabA; 3-hydroxyacyl-[acyl-carrier-protein] dehydratase: fabZ.
8) trans-Hex-2-enoyl-[acp] <=> Hexanoyl-[acp]. Hexanoyl-[acp] + NAD+ <=> trans-Hex-2-enoyl-[acp] + NADH + H+ (R04955, EC 1.3.1.9). Catalysed by enoyl-[acyl-carrier protein] reductase I: HU825_15480. Alternatively: Hexanoyl-[acp] + NADP+ <=> trans-Hex-2-enoyl-[acp] + NADPH + H+ (R04956, EC 1.3.1.10). Catalysed by enoyl-[acyl-carrier protein] reductase I: HU825_15480.
9) Hexanoyl-[acp] + Malonyl-[acyl-carrier protein] => 3-Oxooctanoyl-[acp]. Hexanoyl-[acp] + Malonyl-[acyl-carrier protein] <=> 3-Oxooctanoyl-[acp] + CO2 + Acyl-carrier protein (R04957, EC 2.3.1.179, 2.3.1.41). Catalysed by 3-oxoacyl-[acyl-carrier-protein] synthase I: fabB; 3-oxoacyl-[acyl-carrier-protein] synthase II: fabF.
10) 3-Oxooctanoyl-[acp] <=> (3R)-3-Hydroxyoctanoyl-[acyl-carrier protein]. (3R)-3-Hydroxyoctanoyl-[acyl-carrier protein] + NADP+ <=> 3-Oxooctanoyl-[acp] + NADPH + H+ (R04536, EC 1.1.1.100). Catalysed by 3-oxoacyl-[acyl-carrier protein] reductase: HU825_14460, fabG, HU825_00940.
11) (3R)-3-Hydroxyoctanoyl-[acyl-carrier protein] <=> trans-Oct-2-enoyl-[acp]. (3R)-3-Hydroxyoctanoyl-[acyl-carrier protein] <=> trans-Oct-2-enoyl-[acp] + H2O (R04537, EC 4.2.1.59). Catalysed by 3-hydroxyacyl-[acyl-carrier protein] dehydratase / trans-2-decenoyl-[acyl-carrier protein] isomerase: fabA; 3-hydroxyacyl-[acyl-carrier-protein] dehydratase: fabZ.
12) trans-Oct-2-enoyl-[acp] <=> Octanoyl-[acp]. Octanoyl-[acp] + NAD+ <=> trans-Oct-2-enoyl-[acp] + NADH + H+ (R04958, EC 1.3.1.9). Catalysed by enoyl-[acyl-carrier protein] reductase I: HU825_15480. Alternatively: Octanoyl-[acp] + NADP+ <=> trans-Oct-2-enoyl-[acp] + NADPH + H+ (R04959, EC 1.3.1.10). Catalysed by enoyl-[acyl-carrier protein] reductase I: HU825_15480.
13) Octanoyl-[acp] + Malonyl-[acyl-carrier protein] => 3-Oxodecanoyl-[acp]. Octanoyl-[acp] + Malonyl-[acyl-carrier protein] <=> 3-Oxodecanoyl-[acp] + CO2 + Acyl-carrier protein (R04960, EC 2.3.1.179, 2.3.1.41). Catalysed by 3-oxoacyl-[acyl-carrier-protein] synthase I: fabB; 3-oxoacyl-[acyl-carrier-protein] synthase II: fabF.
14) 3-Oxodecanoyl-[acp] <=> (3R)-3-Hydroxydecanoyl-[acyl-carrier protein]. (3R)-3-Hydroxydecanoyl-[acyl-carrier protein] + NADP+ <=> 3-Oxodecanoyl-[acp] + NADPH (R04534, EC 1.1.1.100). Catalysed by 3-oxoacyl-[acyl-carrier protein] reductase: HU825_14460, fabG, HU825_00940.
15) (3R)-3-Hydroxydecanoyl-[acyl-carrier protein] <=> trans-Dec-2-enoyl-[acp]. (3R)-3-Hydroxydecanoyl-[acyl-carrier protein] <=> trans-Dec-2-enoyl-[acp] + H2O (R04535, EC 4.2.1.59). Catalysed by 3-hydroxyacyl-[acyl-carrier protein] dehydratase / trans-2-decenoyl-[acyl-carrier protein] isomerase: fabA; 3-hydroxyacyl-[acyl-carrier-protein] dehydratase: fabZ.
16) trans-Dec-2-enoyl-[acp] <=> Decanoyl-[acp]. Decanoyl-[acp] + NAD+ <=> trans-Dec-2-enoyl-[acp] + NADH + H+ (R04961, EC 1.3.1.9). Catalysed by enoyl-[acyl-carrier protein] reductase I: HU825_15480. Alternatively: Decanoyl-[acp] + NADP+ <=> trans-Dec-2-enoyl-[acp] + NADPH + H+ (R04962, EC 1.3.1.10). Catalysed by enoyl-[acyl-carrier protein] reductase I: HU825_15480.
17) Decanoyl-[acp] + Malonyl-[acyl-carrier protein] => 3-Oxododecanoyl-[acp]. Decanoyl-[acp] + Malonyl-[acyl-carrier protein] <=> 3-Oxododecanoyl-[acp] + CO2 + Acyl-carrier protein (R04963, EC 2.3.1.179, 2.3.1.41). Catalysed by 3-oxoacyl-[acyl-carrier-protein] synthase I: fabB; 3-oxoacyl-[acyl-carrier-protein] synthase II: fabF.
18) 3-Oxododecanoyl-[acp] <=> (3R)-3-Hydroxydodecanoyl-[acyl-carrier protein]. (3R)-3-Hydroxydodecanoyl-[acyl-carrier protein] + NADP+ <=> 3-Oxododecanoyl-[acp] + NADPH + H+ (R04964, EC 1.1.1.100). Catalysed by 3-oxoacyl-[acyl-carrier protein] reductase: HU825_14460, fabG, HU825_00940.
19) (3R)-3-Hydroxydodecanoyl-[acyl-carrier protein] <=> trans-Dodec-2-enoyl-[acp]. (3R)-3-Hydroxydodecanoyl-[acyl-carrier protein] <=> trans-Dodec-2-enoyl-[acp] + H2O (R04965, EC 4.2.1.59). Catalysed by 3-hydroxyacyl-[acyl-carrier protein] dehydratase / trans-2-decenoyl-[acyl-carrier protein] isomerase: fabA; 3-hydroxyacyl-[acyl-carrier-protein] dehydratase: fabZ.
20) trans-Dodec-2-enoyl-[acp] <=> Dodecanoyl-[acyl-carrier protein]. Dodecanoyl-[acyl-carrier protein] + NAD+ <=> trans-Dodec-2-enoyl-[acp] + NADH + H+ (R04724, EC 1.3.1.9). Catalysed by enoyl-[acyl-carrier protein] reductase I: HU825_15480. Alternatively: Dodecanoyl-[acyl-carrier protein] + NADP+ <=> trans-Dodec-2-enoyl-[acp] + NADPH + H+ (R04725, EC 1.3.1.10). Catalysed by enoyl-[acyl-carrier protein] reductase I: HU825_15480.
21) Dodecanoyl-[acyl-carrier protein] + Malonyl-[acyl-carrier protein] => 3-Oxotetradecanoyl-[acp]. Dodecanoyl-[acyl-carrier protein] + Malonyl-[acyl-carrier protein] <=> 3-Oxotetradecanoyl-[acp] + CO2 + Acyl-carrier protein (R04726, EC 2.3.1.179, 2.3.1.41). Catalysed by 3-oxoacyl-[acyl-carrier-protein] synthase I: fabB; 3-oxoacyl-[acyl-carrier-protein] synthase II: fabF.
22) 3-Oxotetradecanoyl-[acp] <=> (3R)-3-Hydroxytetradecanoyl-[acyl-carrier protein]. (3R)-3-Hydroxytetradecanoyl-[acyl-carrier protein] + NADP+ <=> 3-Oxotetradecanoyl-[acp] + NADPH + H+ (R04566, EC 1.1.1.100). Catalysed by 3-oxoacyl-[acyl-carrier protein] reductase: HU825_14460, fabG, HU825_00940.
23) (3R)-3-Hydroxytetradecanoyl-[acyl-carrier protein] <=> trans-Tetradec-2-enoyl-[acp]. (3R)-3-Hydroxytetradecanoyl-[acyl-carrier protein] <=> trans-Tetradec-2-enoyl-[acp] + H2O (R04568, EC 4.2.1.59). Catalysed by 3-hydroxyacyl-[acyl-carrier protein] dehydratase / trans-2-decenoyl-[acyl-carrier protein] isomerase: fabA; 3-hydroxyacyl-[acyl-carrier-protein] dehydratase: fabZ.
24) trans-Tetradec-2-enoyl-[acp] <=> Tetradecanoyl-[acp]. Tetradecanoyl-[acp] + NAD+ <=> trans-Tetradec-2-enoyl-[acp] + NADH + H+ (R04966, EC 1.3.1.9). Catalysed by enoyl-[acyl-carrier protein] reductase I: HU825_15480. Alternatively: Tetradecanoyl-[acp] + NADP+ <=> trans-Tetradec-2-enoyl-[acp] + NADPH + H+ (R04967, EC 1.3.1.10). Catalysed by enoyl-[acyl-carrier protein] reductase I: HU825_15480.
25) Tetradecanoyl-[acp] + Malonyl-[acyl-carrier protein] => 3-Oxohexadecanoyl-[acp]. Tetradecanoyl-[acp] + Malonyl-[acyl-carrier protein] <=> 3-Oxohexadecanoyl-[acp] + CO2 + Acyl-carrier protein (R04968, EC 2.3.1.179, 2.3.1.41). Catalysed by 3-oxoacyl-[acyl-carrier-protein] synthase I: fabB; 3-oxoacyl-[acyl-carrier-protein] synthase II: fabF.
26) 3-Oxohexadecanoyl-[acp] <=> (3R)-3-Hydroxypalmitoyl-[acyl-carrier protein]. (3R)-3-Hydroxypalmitoyl-[acyl-carrier protein] + NADP+ <=> 3-Oxohexadecanoyl-[acp] + NADPH + H+ (R04543, EC 1.1.1.100). Catalysed by 3-oxoacyl-[acyl-carrier protein] reductase: HU825_14460, fabG, HU825_00940.
27) (3R)-3-Hydroxypalmitoyl-[acyl-carrier protein] <=> trans-Hexadec-2-enoyl-[acp]. (3R)-3-Hydroxypalmitoyl-[acyl-carrier protein] <=> trans-Hexadec-2-enoyl-[acp] + H2O (R04544, EC 4.2.1.59). Catalysed by 3-hydroxyacyl-[acyl-carrier protein] dehydratase / trans-2-decenoyl-[acyl-carrier protein] isomerase: fabA; 3-hydroxyacyl-[acyl-carrier-protein] dehydratase: fabZ.
28) trans-Hexadec-2-enoyl-[acp] <=> Hexadecanoyl-[acp]. Hexadecanoyl-[acp] + NAD+ <=> trans-Hexadec-2-enoyl-[acp] + NADH + H+ (R04969, EC 1.3.1.9). Catalysed by enoyl-[acyl-carrier protein] reductase I: HU825_15480. Alternatively: Hexadecanoyl-[acp] + NADP+ <=> trans-Hexadec-2-enoyl-[acp] + NADPH + H+ (R04970, EC 1.3.1.10). Catalysed by enoyl-[acyl-carrier protein] reductase I: HU825_15480.

Fatty acid biosynthesis, initiation (module M00082, partly present)
1) Acetyl-CoA <=> Malonyl-CoA. ATP + Acetyl-CoA + HCO3- <=> ADP + Orthophosphate + Malonyl-CoA (R00742, EC 6.4.1.2). Catalysed by acetyl-CoA carboxylase, biotin carboxylase subunit: accC (HU825_01440); acetyl-CoA carboxylase carboxyl transferase subunit alpha: HU825_12525; acetyl-CoA carboxylase carboxyl transferase subunit beta: HU825_13355; acetyl-CoA carboxylase biotin carboxyl carrier protein: HU825_01435.
2) Malonyl-CoA => Malonyl-[acyl-carrier protein]. Malonyl-CoA + Acyl-carrier protein <=> CoA + Malonyl-[acyl-carrier protein] (R01626, EC 2.3.1.39). Catalysed by [acyl-carrier-protein] S-malonyltransferase: fabD (HU825_18080).
3) From the substrate of step 1: Acetyl-CoA => Acetyl-[acyl-carrier protein]. Reaction R01624. No gene is listed for this step.
4) Acetyl-[acyl-carrier protein] + Malonyl-[acyl-carrier protein] => Acetoacetyl-[acp]. Reaction R04355 (fabB, fabF), as in step 1 of module M00083.

Further reactions
Hexadecanoic acid => Palmitoyl-CoA. ATP + Hexadecanoic acid + CoA <=> AMP + Palmitoyl-CoA + Diphosphate (R01280, EC 6.2.1.3). Catalysed by long-chain-fatty-acid---CoA ligase: HU825_10530, HU825_10535, HU825_08280.
Acyl-[acyl-carrier protein] + Malonyl-[acyl-carrier protein] => 3-Oxoacyl-[acyl-carrier protein]. Acyl-[acyl-carrier protein] + Malonyl-[acyl-carrier protein] <=> 3-Oxoacyl-[acyl-carrier protein] + CO2 + Acyl-carrier protein (R02768, EC 2.3.1.179, 2.3.1.41). Catalysed by 3-oxoacyl-[acyl-carrier-protein] synthase I: fabB; 3-oxoacyl-[acyl-carrier-protein] synthase II: fabF.
3-Oxoacyl-[acyl-carrier protein] <=> (3R)-3-Hydroxyacyl-[acyl-carrier protein]. (3R)-3-Hydroxyacyl-[acyl-carrier protein] + NADP+ <=> 3-Oxoacyl-[acyl-carrier protein] + NADPH + H+ (R02767, EC 1.1.1.100). Catalysed by 3-oxoacyl-[acyl-carrier protein] reductase: HU825_14460, fabG, HU825_00940.
(3R)-3-Hydroxyacyl-[acyl-carrier protein] <=> trans-2,3-Dehydroacyl-[acyl-carrier protein]. (3R)-3-Hydroxyacyl-[acyl-carrier protein] <=> trans-2,3-Dehydroacyl-[acyl-carrier protein] + H2O (R10208, EC 4.2.1.59). Catalysed by 3-hydroxyacyl-[acyl-carrier protein] dehydratase / trans-2-decenoyl-[acyl-carrier protein] isomerase: fabA; 3-hydroxyacyl-[acyl-carrier-protein] dehydratase: fabZ.
trans-2,3-Dehydroacyl-[acyl-carrier protein] <=> Acyl-[acyl-carrier protein]. Acyl-[acyl-carrier protein] + NAD+ <=> trans-2,3-Dehydroacyl-[acyl-carrier protein] + NADH + H+ (R01403, EC 1.3.1.9). Catalysed by enoyl-[acyl-carrier protein] reductase I: HU825_15480.
trans-2,3-Dehydroacyl-[acyl-carrier protein] <=> Acyl-[acyl-carrier protein]. Acyl-[acyl-carrier protein] + NADP+ <=> trans-2,3-Dehydroacyl-[acyl-carrier protein] + NADPH + H+ (R01404, EC 1.3.1.10). Catalysed by enoyl-[acyl-carrier protein] reductase I: HU825_15480.
Hexadecanoyl-[acp] + Malonyl-[acyl-carrier protein] => 3-Oxostearoyl-[acp]. Hexadecanoyl-[acp] + Malonyl-[acyl-carrier protein] <=> 3-Oxostearoyl-[acp] + Acyl-carrier protein + CO2 (R07762, EC 2.3.1.179, 2.3.1.41). Catalysed by 3-oxoacyl-[acyl-carrier-protein] synthase I: fabB; 3-oxoacyl-[acyl-carrier-protein] synthase II: fabF.
3-Oxostearoyl-[acp] <=> (3R)-3-Hydroxyoctadecanoyl-[acyl-carrier protein]. 3-Oxostearoyl-[acp] + NADPH + H+ <=> (3R)-3-Hydroxyoctadecanoyl-[acyl-carrier protein] + NADP+ (R07763, EC 1.1.1.100). Catalysed by 3-oxoacyl-[acyl-carrier protein] reductase: HU825_14460, fabG, HU825_00940.
(3R)-3-Hydroxyoctadecanoyl-[acyl-carrier protein] <=> (2E)-Octadecenoyl-[acp]. (3R)-3-Hydroxyoctadecanoyl-[acyl-carrier protein] <=> (2E)-Octadecenoyl-[acp] + H2O (R07764, EC 2.3.1.-, 4.2.1.-). Catalysed by 3-hydroxyacyl-[acyl-carrier-protein] dehydratase: fabZ.
(2E)-Octadecenoyl-[acp] <=> Octadecanoyl-[acyl-carrier protein]. (2E)-Octadecenoyl-[acp] + NADH + H+ <=> Octadecanoyl-[acyl-carrier protein] + NAD+ (R07765, EC 1.3.1.9). Catalysed by enoyl-[acyl-carrier protein] reductase I: HU825_15480.
trans-Dec-2-enoyl-[acp] <=> cis-Dec-3-enoyl-[acp] (R07639, EC 5.3.3.14). Catalysed by 3-hydroxyacyl-[acyl-carrier protein] dehydratase / trans-2-decenoyl-[acyl-carrier protein] isomerase: fabA.
Long-chain fatty acid => Long-chain acyl-CoA. ATP + Long-chain fatty acid + CoA <=> AMP + Diphosphate + Long-chain acyl-CoA (R00390, EC 6.2.1.3). Catalysed by long-chain-fatty-acid---CoA ligase: HU825_10530, HU825_10535, HU825_08280.

Other genes on the map
acpP (HU825_18070): acyl carrier protein [K02078]

Modules complete in this genome
beta-Oxidation, acyl-CoA synthesis (M00086)
Fatty acid biosynthesis, elongation (M00083)
